Phenylalanine metabolism - Streptomyces gobiensis
KEGG pathway sgob00360
Organism: Streptomyces gobiensis (Prokaryotes > Bacteria > Actinomycetota > Streptomyces)
Derived from the reference map by orthology, which does not show that the pathway is active here.
Class: Metabolism > Amino acid metabolism

Phenylacetate degradation, phenylaxetate => acetyl-CoA/succinyl-CoA (module M00878, partly present):
Step 1: Phenylacetic acid => Phenylacetyl-CoA. Reaction R02539. No gene is listed for this step.
Step 2: Phenylacetyl-CoA => 2-(1,2-Epoxy-1,2-dihydrophenyl)acetyl-CoA. Phenylacetyl-CoA + Oxygen + NADPH + H+ <=> 2-(1,2-Epoxy-1,2-dihydrophenyl)acetyl-CoA + H2O + NADP+ (R09838, EC 1.14.13.149). Catalysed by ring-1,2-phenylacetyl-CoA epoxidase subunit PaaA: paaA (test1122_13425); ring-1,2-phenylacetyl-CoA epoxidase subunit PaaB: paaB (test1122_13420); ring-1,2-phenylacetyl-CoA epoxidase subunit PaaC: paaC (test1122_13415); ring-1,2-phenylacetyl-CoA epoxidase subunit PaaD: paaJ (test1122_13410); ring-1,2-phenylacetyl-CoA epoxidase subunit PaaE: test1122_13405.
Step 3: 2-(1,2-Epoxy-1,2-dihydrophenyl)acetyl-CoA <=> 2-Oxepin-2(3H)-ylideneacetyl-CoA (R09837, EC 5.3.3.18). Catalysed by 2-(1,2-epoxy-1,2-dihydrophenyl)acetyl-CoA isomerase: test1122_09970, test1122_18295, test1122_22090.
Step 4: 2-Oxepin-2(3H)-ylideneacetyl-CoA => 3-Oxo-5,6-dehydrosuberyl-CoA semialdehyde. Reaction R09836. No gene is listed for this step.
Step 5: 3-Oxo-5,6-dehydrosuberyl-CoA semialdehyde => 3-Oxo-5,6-dehydrosuberyl-CoA. Reaction R09820. No gene is listed for this step.
Step 6: 3-Oxo-5,6-dehydrosuberyl-CoA => 5-Carboxy-2-pentenoyl-CoA. 3-Oxo-5,6-dehydrosuberyl-CoA + CoA <=> 5-Carboxy-2-pentenoyl-CoA + Acetyl-CoA (R09839, EC 2.3.1.223). Catalysed by 2-(1,2-epoxy-1,2-dihydrophenyl)acetyl-CoA isomerase: test1122_09970, test1122_18295, test1122_22090.
Step 7: 5-Carboxy-2-pentenoyl-CoA => (3S)-3-Hydroxyadipyl-CoA. 5-Carboxy-2-pentenoyl-CoA + H2O <=> (3S)-3-Hydroxyadipyl-CoA (R06942, EC 4.2.1.17). Catalysed by enoyl-CoA hydratase: test1122_19725.
Step 8: (3S)-3-Hydroxyadipyl-CoA => 3-Oxoadipyl-CoA. (3S)-3-Hydroxyadipyl-CoA + NAD+ <=> 3-Oxoadipyl-CoA + NADH + H+ (R06941, EC 1.1.1.157). Catalysed by 3-hydroxybutyryl-CoA dehydrogenase: test1122_01105, test1122_13460, test1122_19410, test1122_23265.
Step 9: 3-Oxoadipyl-CoA => Succinyl-CoA. Reaction R00829. No gene is listed for this step.

Further reactions:
- trans-Cinnamate => cis-3-(3-Carboxyethenyl)-3,5-cyclohexadiene-1,2-diol. trans-Cinnamate + Oxygen + NADH + H+ <=> cis-3-(3-Carboxyethenyl)-3,5-cyclohexadiene-1,2-diol + NAD+ (R06783, EC 1.14.12.19). Catalysed by 3-phenylpropionate/trans-cinnamate dioxygenase ferredoxin reductase component: test1122_03600, test1122_05950; 3-phenylpropionate/trans-cinnamate dioxygenase ferredoxin component: test1122_02545, test1122_25630.
- 2-Hydroxy-2,4-pentadienoate => 4-Hydroxy-2-oxopentanoate. 2-Hydroxy-2,4-pentadienoate + H2O <=> 4-Hydroxy-2-oxopentanoate (R02601, EC 4.2.1.80). Catalysed by 2-keto-4-pentenoate hydratase: test1122_23005.
- Phenylpropanoate => cis-3-(Carboxy-ethyl)-3,5-cyclo-hexadiene-1,2-diol. Phenylpropanoate + Oxygen + NADH + H+ <=> cis-3-(Carboxy-ethyl)-3,5-cyclo-hexadiene-1,2-diol + NAD+ (R06782, EC 1.14.12.19). Catalysed by 3-phenylpropionate/trans-cinnamate dioxygenase ferredoxin reductase component: test1122_03600, test1122_05950; 3-phenylpropionate/trans-cinnamate dioxygenase ferredoxin component: test1122_02545, test1122_25630.
- Phenylpyruvate <=> L-Phenylalanine. L-Phenylalanine + 2-Oxoglutarate <=> Phenylpyruvate + L-Glutamate (R00694, EC 2.6.1.1, 2.6.1.9). Catalysed by aspartate aminotransferase: test1122_16155; histidinol-phosphate aminotransferase: cobC (test1122_02395), test1122_03330, hisC (test1122_12815).
- Phenylpyruvate => 2-Hydroxyphenylacetate. Phenylpyruvate + Oxygen <=> 2-Hydroxyphenylacetate + CO2 (R01372, EC 1.13.11.27). Catalysed by 4-hydroxyphenylpyruvate dioxygenase: hppD (test1122_07970).
- 2-Phenylacetamide => Phenylacetic acid. 2-Phenylacetamide + H2O <=> Phenylacetic acid + Ammonia (R02540, EC 3.5.1.4). Catalysed by amidase: test1122_01650, test1122_17140.
- L-Phenylalanine => 2-Phenylacetamide. L-Phenylalanine + Oxygen <=> 2-Phenylacetamide + CO2 (R00698, EC 1.11.1.21). Catalysed by catalase-peroxidase: katG (test1122_19760).
